A KEGG organism pathway
Organism: Methylocapsa sp. D3K7 (Prokaryotes > Bacteria > Alphaproteobacteria > Methylocapsa)
Projected from a reference pathway through KEGG orthologs, so not all of it need apply to this organism.

Genes
dnaQ (QEV83_12180): DNA polymerase III subunit epsilon [K02342; EC 2.7.7.7]
dnaE (QEV83_07150): DNA polymerase III subunit alpha [K02337; EC 2.7.7.7]
QEV83_15890: DNA polymerase III subunit gamma/tau [K02343; EC 2.7.7.7]
QEV83_00890: DNA polymerase III subunit delta' [K02341; EC 2.7.7.7]
holA (QEV83_12415): DNA polymerase III subunit delta [K02340; EC 2.7.7.7]
QEV83_19130: DNA polymerase III subunit chi [K02339; EC 2.7.7.7]
dnaN (QEV83_19110): DNA polymerase III subunit beta [K02338; EC 2.7.7.7]
QEV83_06715: replicative DNA helicase [K02314; EC 5.6.2.3]
dnaG (QEV83_02795): DNA primase [K02316; EC 2.7.7.101]
ssb (QEV83_16365): single-stranded DNA-binding protein [K03111]
rnhA (QEV83_15530): ribonuclease HI [K03469; EC 3.1.26.4]
QEV83_06540: ribonuclease HII [K03470; EC 3.1.26.4]
polA (QEV83_15275): DNA polymerase I [K02335; EC 2.7.7.7]
ligA (QEV83_07925): NAD-dependent DNA ligase LigA [K01972; EC 6.5.1.2]

This pathway is DNA replication - Methylocapsa sp. D3K7.
KEGG pathway medk03030
Class: Genetic Information Processing > Replication and repair
